Organism: Amycolatopsis balhimycina DSM 5908. Proteins placed by automatic annotation (unreviewed entries).

Sub-pathway: 4-amino-2-methyl-5-diphosphomethylpyrimidine from 5-amino-1-(5-phospho-D-ribosyl)imidazole
Step 2 of 3: hydroxymethylpyrimidine kinase (EC 2.7.1.49); phosphooxymethylpyrimidine kinase (EC 2.7.4.7). Genes: thiD (DMA12_29535, A0A428W8L3), thiD (DMA12_29525, A0A428W8P3)
  4-amino-5-hydroxymethyl-2-methylpyrimidine + ATP = 4-amino-2-methyl-5-(phosphooxymethyl)pyrimidine + ADP + H(+) [RHEA:23096]
  4-amino-2-methyl-5-(phosphooxymethyl)pyrimidine + ATP = 4-amino-2-methyl-5-(diphosphooxymethyl)pyrimidine + ADP [RHEA:19893]

Sub-pathway: thiamine phosphate from 4-amino-2-methyl-5-diphosphomethylpyrimidine and 4-methyl-5-(2-phosphoethyl)-thiazole
Step 1 of 1: thiamine phosphate synthase (EC 2.5.1.3). Genes: thiE (DMA12_29560, A0A428W918)
  4-methyl-5-(2-phosphooxyethyl)-thiazole + 4-amino-2-methyl-5-(diphosphooxymethyl)pyrimidine + H(+) = thiamine phosphate + diphosphate [RHEA:22328]
  2-(2-carboxy-4-methylthiazol-5-yl)ethyl phosphate + 4-amino-2-methyl-5-(diphosphooxymethyl)pyrimidine + 2 H(+) = thiamine phosphate + CO2 + diphosphate [RHEA:47848]
  2-[(2R,5Z)-2-carboxy-4-methylthiazol-5(2H)-ylidene]ethyl phosphate + 4-amino-2-methyl-5-(diphosphooxymethyl)pyrimidine + 2 H(+) = thiamine phosphate + CO2 + diphosphate [RHEA:47844]

Sub-pathway: thiamine diphosphate from thiamine phosphate
Step 1 of 1: thiamine-phosphate kinase (EC 2.7.4.16). Genes: thiL (DMA12_38450, A0A428W1R9), thiL (DMA12_32685, A0A428W5W4)
  thiamine phosphate + ATP = thiamine diphosphate + ADP [RHEA:15913]

Not placed at a step:
Member: glycine oxidase (EC 1.4.3.19). Genes: thiO (DMA12_29555, A0A428W8K5)
  glycine + O2 + H2O = glyoxylate + H2O2 + NH4(+) [RHEA:11532]
Member: phosphomethylpyrimidine synthase (EC 4.1.99.17). Genes: thiC (DMA12_29520, A0A428W8M7)
  5-amino-1-(5-phospho-beta-D-ribosyl)imidazole + S-adenosyl-L-methionine = 4-amino-2-methyl-5-(phosphooxymethyl)pyrimidine + CO + 5'-deoxyadenosine + formate + L-methionine + 3 H(+) [RHEA:24840]
Member: thiazole synthase (EC 2.8.1.10). Genes: thiG (DMA12_29545, A0A428W942)
  [ThiS sulfur-carrier protein]-C-terminal-Gly-aminoethanethioate + 2-iminoacetate + 1-deoxy-D-xylulose 5-phosphate = [ThiS sulfur-carrier protein]-C-terminal Gly-Gly + 2-[(2R,5Z)-2-carboxy-4-methylthiazol-5(2H)-ylidene]ethyl phosphate + 2 H2O + H(+) [RHEA:26297]

Pathway: thiamine diphosphate biosynthesis (cofactor biosynthesis) in Amycolatopsis balhimycina DSM 5908.
